Organism: Arenimonas fontis. Proteins placed by automatic annotation (unreviewed entries).

Sub-pathway: UDP-alpha-D-glucuronate from UDP-alpha-D-glucose
Step 1 of 1: UDP-glucose 6-dehydrogenase (EC 1.1.1.22). Genes: F0415_01010 (A0A5B2ZEY2)
  UDP-alpha-D-glucose + 2 NAD(+) + H2O = UDP-alpha-D-glucuronate + 2 NADH + 3 H(+) [RHEA:23596]

Pathway: UDP-alpha-D-glucuronate biosynthesis (nucleotide-sugar biosynthesis) in Arenimonas fontis.
